Coenzyme A biosynthesis in Pedobacter kyonggii

Class: Cofactor biosynthesis. Proteins placed by automatic annotation (unreviewed entries).

Sub-pathway: CoA from (R)-pantothenate
Step 1 of 5: pantothenate kinase (EC 2.7.1.33). Genes: coaX (EYS08_08045, A0A4Q9HER0)
  (R)-pantothenate + ATP = (R)-4'-phosphopantothenate + ADP + H(+) [RHEA:16373]
Step 3 of 5: phosphopantothenoylcysteine decarboxylase (EC 4.1.1.36); phosphopantothenate--cysteine ligase (CTP) (EC 6.3.2.5). Genes: coaBC (EYS08_11095, A0A4Q9HDD5)
  N-[(R)-4-phosphopantothenoyl]-L-cysteine + H(+) = (R)-4'-phosphopantetheine + CO2 [RHEA:16793]
  (R)-4'-phosphopantothenate + L-cysteine + CTP = N-[(R)-4-phosphopantothenoyl]-L-cysteine + CMP + diphosphate + H(+) [RHEA:19397]
Step 4 of 5: pantetheine-phosphate adenylyltransferase (EC 2.7.7.3). Genes: coaD (EYS08_09230, A0A4Q9HE38)
  (R)-4'-phosphopantetheine + ATP + H(+) = 3'-dephospho-CoA + diphosphate [RHEA:19801]
Step 5 of 5: dephospho-CoA kinase (EC 2.7.1.24). Genes: coaE (EYS08_24680, A0A4Q9H5R2)
  3'-dephospho-CoA + ATP = ADP + CoA + H(+) [RHEA:18245]
